One subsystem of KBase model GCF_001686985.1, a genome-scale metabolic model of Mesorhizobium amorphae CCNWGS0123: 3 reactions and 3 genes.
The model file names no subsystems; reactions are grouped by the subsystem or pathway that their identifiers have in BiGG, VMH, KEGG or MetaCyc, so a group may be only a fragment of its pathway.

reaction | equation | compartment | EC | gene rule | PMID
UDP-N-acetylmuramate:L-alanine ligase (ADP-forming) | ATP + L-Alanine + UDP-MurNAc → ADP + Phosphate + H+ + UDP-N-acetylmuramoyl-L-alanine | cytosol | 6.3.2.8 | A6B35_RS23010 | -
UDP-N-acetylmuramoyl-L-alanine:D-glutamate ligase(ADP-forming) | ATP + D-Glutamate + UDP-N-acetylmuramoyl-L-alanine → ADP + Phosphate + H+ + UDP-N-acetylmuramoyl-L-alanyl-D-glutamate | cytosol | 6.3.2.9 | A6B35_RS23025 | -
glutamate racemase | L-Glutamate ⇌ D-Glutamate | cytosol | 5.1.1.3 | A6B35_RS17800 | -

Subsystem: D-Glutamine and D-glutamate metabolism